Chorismate biosynthesis in Rhodoblastus sphagnicola

Class: Metabolic intermediate biosynthesis. Proteins placed by automatic annotation (unreviewed entries).

Sub-pathway: chorismate from D-erythrose 4-phosphate and phosphoenolpyruvate
Step 2 of 7: 3-dehydroquinate synthase (EC 4.2.3.4); shikimate kinase (EC 2.7.1.71). Genes: aroK (CCR94_09010, A0A2S6NA08)
  7-phospho-2-dehydro-3-deoxy-D-arabino-heptonate = 3-dehydroquinate + phosphate [RHEA:21968]
  shikimate + ATP = 3-phosphoshikimate + ADP + H(+) [RHEA:13121]
Step 3 of 7: 3-dehydroquinate dehydratase (EC 4.2.1.10). Genes: aroQ (CCR94_19815, A0A2S6MYQ0)
  3-dehydroquinate = 3-dehydroshikimate + H2O [RHEA:21096]
Step 4 of 7: shikimate dehydrogenase (NADP(+)) (EC 1.1.1.25). Genes: aroE (CCR94_06100, A0A2S6NCP2)
  shikimate + NADP(+) = 3-dehydroshikimate + NADPH + H(+) [RHEA:17737]
Step 5 of 7: shikimate kinase (EC 2.7.1.71). Genes: aroK (CCR94_21165, A0A2S6MX46)
  shikimate + ATP = 3-phosphoshikimate + ADP + H(+) [RHEA:13121]
Step 6 of 7: 3-phosphoshikimate 1-carboxyvinyltransferase (EC 2.5.1.19). Genes: aroA (CCR94_19525, A0A2S6MZ64)
  3-phosphoshikimate + phosphoenolpyruvate = 5-O-(1-carboxyvinyl)-3-phosphoshikimate + phosphate [RHEA:21256]
Step 7 of 7: chorismate synthase (EC 4.2.3.5). Genes: aroC (CCR94_07810, A0A2S6NB71)
  5-O-(1-carboxyvinyl)-3-phosphoshikimate = chorismate + phosphate [RHEA:21020]
